Carbohydrate-active enzymes of one genome, by CAZy family (locus or protein name [GenBank protein]).
Glycoside Hydrolases (GH) in 33 proteins; GlycosylTransferases (GT) in 39 proteins; Polysaccharide Lyases (PL) in 1 proteins; Carbohydrate Esterases (CE) in 1 proteins; Carbohydrate-Binding Modules (CBM) in 2 proteins

GH3 (4): WYH_01388 (NagZ) [AKH42429.1]; WYH_01400 (Bglx_1) [AKH42441.1]; WYH_02210 (fragment) [AKH43243.1]; WYH_02209 (Bglx_2) (fragment) [AKH43242.1]
GH15 (1): WYH_00757 [AKH41811.1]
GH16 (1): WYH_01775 (LicB) [AKH42811.1]
GH23 (8): WYH_00677 (Slt_2) [AKH41733.1]; WYH_01992 (Mltc_2) [AKH43027.1]; WYH_00796 (Mltf_1) [AKH41850.1]; WYH_00152 (Slt_1) [AKH41218.1]; WYH_01989 (Mltc_1) [AKH43024.1]; WYH_02716 (Mltc_4) [AKH43746.1]; WYH_03171 [AKH44190.1]; WYH_02913 (Mltf_2) [AKH43940.1]
GH24 (2): WYH_01375 (RrrD) [AKH42416.1]; WYH_00121 [AKH41187.1]
GH25 (1): WYH_01723 [AKH42759.1]
GH43 (2): WYH_02196 (Xsa_2) [AKH43229.1]; WYH_02189 (Xsa_1) [AKH43222.1]
GH43+CBM91 (1): WYH_02217 (XynB) [AKH43250.1]
GH43+CBMnc (1): WYH_02206 (Abn-tS) [AKH43239.1]
GH51 (1): WYH_02197 (Abf2) [AKH43230.1]
GH67 (1): WYH_02211 [AKH43244.1]
GH68 (1): WYH_00345 (SacB) [AKH41408.1]
GH95 (1): WYH_02198 [AKH43231.1]
GH102 (1): WYH_01636 (MltA) [AKH42672.1]
GH103 (1): WYH_00541 (MltB) [AKH41599.1]
GH171 (1): WYH_00502 [AKH41561.1]
GH176 (1): WYH_02735 [AKH43765.1]
GT1 (2): WYH_00301 (fragment) [AKH41365.1]; WYH_00302 (fragment) [AKH41366.1]
GT2 (8): WYH_01751 [AKH42787.1]; WYH_01166 [AKH42212.1]; WYH_01753 (EpsH) [AKH42789.1]; WYH_01761 (PgaC) [AKH42797.1]; WYH_00304 [AKH41368.1]; WYH_01763 (EpsE) [AKH42799.1]; WYH_02920 [AKH43947.1]; WYH_02965 (EpsJ) [AKH43991.1]
GT4 (13): WYH_01819 (PglA) [AKH42855.1]; WYH_00655 [AKH41711.1]; WYH_01311 (Mgta_1) [AKH42354.1]; WYH_01807 (EpsD) [AKH42843.1]; WYH_00877 (TuaC) [AKH41928.1]; WYH_01764 (Msha_1) [AKH42800.1]; WYH_02104 (PimB) [AKH43138.1]; WYH_01806 (PglH) [AKH42842.1]; WYH_01253 (EpsF) (fragment) [AKH42298.1]; WYH_01805 (Msha_2) [AKH42841.1]; WYH_02334 (Mgta_2) [AKH43366.1]; WYH_02761 (Msha_3) (fragment) [AKH43791.1]; WYH_02734 (CotsA) [AKH43764.1]
GT20 (2): WYH_00756 (Otsa_1) [AKH41810.1]; WYH_02736 (Otsa_2) [AKH43766.1]
GT25 (1): WYH_02858 [AKH43885.1]
GT28 (1): WYH_01344 (MurG) [AKH42385.1]
GT39 (1): WYH_01164 (PmT) [AKH42210.1]
GT51 (4): WYH_01013 (PbpG) [AKH42061.1]; WYH_00643 (MrcA) [AKH41699.1]; WYH_01466 (Pbpf_1) [AKH42506.1]; WYH_02799 (Pbpf_2) [AKH43828.1]
GT84+GH189+GH94 (2): WYH_02536 (Chbp_1) [AKH43566.1]; WYH_02930 (Chbp_2) [AKH43957.1]
GT94 (1): WYH_00052 (GumI) [AKH41118.1]
GT119 (2): WYH_00572 (MrdB) [AKH41630.1]; WYH_01345 (FtsW) [AKH42386.1]
GT121 (1): WYH_02102 [AKH43136.1]
GTnc (1): WYH_01762 [AKH42798.1]
PL1 (1): WYH_01802 [AKH42838.1]
CE20 (1): WYH_02213 [AKH43246.1]

Together, these records describe Croceibacterium atlanticum 26DY36.